Anaplerotic Reactions in Marinobacter nitratireducens AK21
Subsystem of EMBL GEMs Marinobacter nitratireducens AK21, a genome-scale metabolic model of Marinobacter nitratireducens AK21. It holds 7 reactions and 8 genes.
The model file names no subsystems; reactions are grouped by the subsystem or pathway that their identifiers have in BiGG, VMH, KEGG or MetaCyc, so a group may be only a fragment of its pathway.

- Isocitrate → Glyoxylate + Succinate in the cytosol. Isocitrate lyase (EC 4.1.3.1), encoded by WP_036132648.1.
- Acetyl-CoA + Glyoxylate + H2O → CoA + H+ + L-Malate in the cytosol. Malate synthase (EC 2.3.3.9), encoded by WP_036128462.1.
- L-Malate + NAD+ → CO2 + NADH + Pyruvate in the cytosol. Malic enzyme (NAD) (EC 1.1.1.39), encoded by WP_036134722.1.
- H2O + Diphosphate → H+ + 2 Phosphate in the cytosol. Inorganic diphosphatase (EC 3.6.1.1), encoded by WP_036129515.1 or WP_036132596.1 or WP_036134408.1.
- H2O + Inorganic triphosphate → H+ + Phosphate + Diphosphate in the cytosol. Inorganic triphosphatase (EC 3.6.1.25), encoded by WP_036129515.1 or WP_036134408.1.
- CO2 + H2O + Phosphoenolpyruvate → H+ + Oxaloacetate + Phosphate in the cytosol. Phosphoenolpyruvate carboxylase (EC 4.1.1.31), encoded by WP_081849526.1.
- ATP + Oxaloacetate → ADP + CO2 + Phosphoenolpyruvate in the cytosol. Phosphoenolpyruvate carboxykinase (EC 4.1.1.49), encoded by WP_036127371.1.

Genes: WP_036132648.1, WP_036128462.1, WP_036134722.1, WP_036129515.1, WP_036132596.1, WP_036134408.1, WP_081849526.1, WP_036127371.1